UDP-alpha-D-xylose biosynthesis in Panicum miliaceum

Class: Nucleotide-sugar biosynthesis. Proteins placed by automatic annotation (unreviewed entries).

Sub-pathway: UDP-alpha-D-xylose from UDP-alpha-D-glucuronate
Step 1 of 1: UDP-glucuronate decarboxylase (EC 4.1.1.35). Genes: C2845_PM02G30050 (A0A3L6SFS8), C2845_PM01G11180 (A0A3L6TQV0)
  UDP-alpha-D-glucuronate + H(+) = UDP-alpha-D-xylose + CO2 [RHEA:23916]

Not placed at a step:
Other members. Genes: C2845_PM04G33440 (A0A3L6QLG1), C2845_PM08G30440 (A0A3L6QVK1), C2845_PM08G11680 (A0A3L6QX16), C2845_PM08G30430 (A0A3L6R015), C2845_PM08G11690 (A0A3L6R0J5), C2845_PM02G29810 (A0A3L6S7Z5), C2845_PM02G29820 (A0A3L6SG85), C2845_PM07G27850 (A0A3L6SIC1), C2845_PM07G08360 (A0A3L6SK20), C2845_PM07G08350 (A0A3L6SSK1), C2845_PM07G27840 (A0A3L6STE3), C2845_PM05G23030 (A0A3L6SWY6), C2845_PM03G16050 (A0A3L6T407), C2845_PM01G11280 (A0A3L6TID1), C2845_PM01G11290 (A0A3L6TSU3)
